Pentose phosphate pathway in Sphingobacterium phlebotomi

Class: Carbohydrate degradation. Proteins placed by automatic annotation (unreviewed entries).

Sub-pathway: D-glyceraldehyde 3-phosphate and beta-D-fructose 6-phosphate from D-ribose 5-phosphate and D-xylulose 5-phosphate (non-oxidative stage)
Step 2 of 3: transaldolase (EC 2.2.1.2). Genes: fsa (FXV77_18260, A0A5D4GY74)
  D-sedoheptulose 7-phosphate + D-glyceraldehyde 3-phosphate = D-erythrose 4-phosphate + beta-D-fructose 6-phosphate [RHEA:17053]

Sub-pathway: D-ribulose 5-phosphate from D-glucose 6-phosphate (oxidative stage)
Step 1 of 3: glucose-6-phosphate dehydrogenase (NADP(+)) (EC 1.1.1.49); glucose-6-phosphate dehydrogenase [NAD(P)(+)] (EC 1.1.1.363). Genes: zwf (FXV77_09085, A0A5D4H7A6)
  D-glucose 6-phosphate + NADP(+) = 6-phospho-D-glucono-1,5-lactone + NADPH + H(+) [RHEA:15841]
Step 2 of 3: 6-phosphogluconolactonase (EC 3.1.1.31). Genes: pgl (FXV77_09080, A0A5D4HAW8)
  6-phospho-D-glucono-1,5-lactone + H2O = 6-phospho-D-gluconate + H(+) [RHEA:12556]
Step 3 of 3: phosphogluconate dehydrogenase (NADP(+)-dependent, decarboxylating) (EC 1.1.1.44). Genes: gnd (FXV77_04855, A0A5D4HET0)
  6-phospho-D-gluconate + NADP(+) = D-ribulose 5-phosphate + CO2 + NADPH [RHEA:10116]
